Atg9a
Organism: Mus musculus (translated from human by orthology)
Evidence: text mining, prediction, high-throughput screens or automatic expansion of pathway diagrams; not curated as such by hand
Identifier: Q68FE2
Protein name: Autophagy-related protein 9A

Text-mined or predicted regulation:
1. E2f1 (Transcription factor E2F1) induces transcription of Atg9a [TFactS, DoRothEA confidence D; PMID 19657746]
2. E2f4 (Transcription factor E2F4) regulates transcription of Atg9a [HTRIdb, PAZAR, DoRothEA confidence D; PMID 17531812]
3. Hif1a (Hypoxia-inducible factor 1-alpha) regulates transcription of Atg9a [HTRIdb, PAZAR, DoRothEA confidence D; PMID 19828020]
4. Transcription factors without a cited paper, each regulates transcription of Atg9a: Cebpz [ReMap, DoRothEA confidence D]; Ctcf, Egr1, Esr1, Fos, Hnf4a, Mitf, Spi1, Tal1, Tfap2c [PAZAR, DoRothEA confidence D]